Mismatch repair - Marinobacter psychrophilus
KEGG pathway mpq03430
Organism: Marinobacter psychrophilus (Prokaryotes > Bacteria > other Gammaproteobacteria > Marinobacter)
Derived from the reference map by orthology, which does not show that the pathway is active here.
Class: Genetic Information Processing > Replication and repair

[Genes]
* ABA45_12000: DNA mismatch repair protein MutS [K03555]
* mutL (ABA45_13025): DNA mismatch repair protein [K03572]
* uvrD (ABA45_17005): DNA-dependent helicase II [K03657; EC 5.6.2.4]
* ABA45_17035: helicase UvrD [K03657; EC 5.6.2.4]
* ABA45_12605: exonuclease I [K01141; EC 3.1.11.1]
* ABA45_11000: exodeoxyribonuclease VII large subunit [K03601; EC 3.1.11.6]
* ABA45_04135: exodeoxyribonuclease VII small subunit [K03602; EC 3.1.11.6]
* ABA45_04875: ssDNA exonuclease RecJ [K07462; EC 3.1.-.-]
* ABA45_03350: single-stranded DNA-binding protein [K03111]
* ABA45_06655: DNA polymerase III subunit alpha [K02337; EC 2.7.7.7]
* ABA45_00010: DNA polymerase III subunit beta [K02338; EC 2.7.7.7]
* ABA45_10255: DNA polymerase III subunit gamma/tau [K02343; EC 2.7.7.7]
* ABA45_12905: DNA polymerase III subunit delta [K02340; EC 2.7.7.7]
* ABA45_10140: DNA polymerase [K02341; EC 2.7.7.7]
* ABA45_00800: DNA polymerase III subunit epsilon [K02342; EC 2.7.7.7]
* ABA45_06605: DNA polymerase III subunit epsilon [K02342; EC 2.7.7.7]
* ABA45_09950: DNA polymerase III subunit epsilon [K02342; EC 2.7.7.7]
* ABA45_15585: DNA polymerase III subunit epsilon [K02342; EC 2.7.7.7]
* ABA45_06905: DNA polymerase III subunit chi [K02339; EC 2.7.7.7]
* ligA (ABA45_08230): NAD-dependent DNA ligase LigA [K01972; EC 6.5.1.2]
